Organism: Nitrogeniibacter mangrovi M9-3-2, genome GCF_010983895.1 (Betaproteobacteria); 13 of 16 orthologous groups of one pathway present.

- GltA, Citrate synthase (COG0372; EC 2.3.3.16): G3580_RS01875 (WP_173763647.1, 256 aa), G3580_RS08800 (WP_173764900.1, 431 aa)
- AcnA, Aconitase A (COG1048; EC 4.2.1.3): G3580_RS11515 (WP_173765646.1, 900 aa)
- Icd, Isocitrate dehydrogenase (COG0538; EC 1.1.1.42): G3580_RS13890 (WP_173766446.1, 414 aa)
- LeuB, Isocitrate dehydrogenase (COG0473; EC 1.1.1.42): G3580_RS11405 (WP_173765609.1, 353 aa)
- SucA, 2-oxoglutarate dehydrogenase complex, dehydrogenase (E1) component (COG0567; EC 1.2.4.2): G3580_RS08805 (WP_173764901.1, 942 aa)
- SucD, Succinyl-CoA synthetase, alpha subunit (COG0074; EC 6.2.1.5): G3580_RS14700 (WP_173766729.1, 297 aa)
- SucC, Succinyl-CoA synthetase, beta subunit (COG0045; EC 6.2.1.5): G3580_RS14705 (WP_173766731.1, 386 aa)
- SdhA, Succinate dehydrogenase, flavoprotein subunit (COG1053; EC 1.3.5.1): G3580_RS08785 (WP_173764897.1, 597 aa), G3580_RS09905 (WP_173765091.1, 474 aa), G3580_RS17815 (WP_173767784.1, 576 aa)
- SdhB/FrdB, Succinate dehydrogenase, Fe-S protein subunit (COG0479; EC 1.3.5.1): G3580_RS08790 (WP_173764898.1, 236 aa)
- TtdA, Fumarate hydratase class I, N-terminal domain (COG1951; EC 4.2.1.2): G3580_RS15480 (WP_173767007.1, 510 aa)
- FumA, Fumarate hydratase class I, C-terminal domain (COG1838; EC 4.2.1.2): G3580_RS15480 (WP_173767007.1, 510 aa)
- FumC, Fumarase hydratase, class II (COG0114; EC 4.2.1.2): G3580_RS05270 (WP_173764266.1, 465 aa)
- Mdh, Malate dehydrogenase (COG0039; EC 1.1.1.37): G3580_RS08765 (WP_173764893.1, 330 aa)
Not found in this genome: AcnB (COG1049), IcdM (COG2838), AllD (COG2055)

Pathway or system: TCA cycle.
